Organism: Leucocoprinus leucothites. Proteins placed by automatic annotation (unreviewed entries).

Sub-pathway: allantoate from (S)-allantoin
Step 1 of 1: allantoinase (EC 3.5.2.5). Genes: D9756_005299 (A0A8H5D751)
  (S)-allantoin + H2O = allantoate + H(+) [RHEA:17029]

Pathway: (S)-allantoin degradation (nitrogen metabolism) in Leucocoprinus leucothites.
